# Redox homeostasis > ascorbate-based redox regulation > ascorbate metabolism > L-galactose biosynthesis pathway > phosphomannose isomerase (PMI)

Organism: Oryza brachyantha
Source: MapMan bin assignment (PLAZA 5.0)

Genes assigned to this bin (2):
- OB01G11730
- OB11G24550

Identifier: 10.5.6.1.1
Parent bin: Redox homeostasis > ascorbate-based redox regulation > ascorbate metabolism > L-galactose biosynthesis pathway
